Teichoic acid biosynthesis in Maledivibacter halophilus

Class: Cell wall biogenesis. Proteins placed by automatic annotation (unreviewed entries).

Member: N-acetylglucosaminyldiphosphoundecaprenol N-acetyl-beta-D-mannosaminyltransferase (EC 2.4.1.187). Genes: SAMN02194393_01180 (A0A1T5JHS2)
  UDP-N-acetyl-alpha-D-mannosamine + N-acetyl-alpha-D-glucosaminyl-di-trans,octa-cis-undecaprenyl diphosphate = N-acetyl-beta-D-mannosaminyl-(1->4)-N-acetyl-alpha-D-glucosaminyl di-trans,octa-cis-undecaprenyl diphosphate + UDP + H(+) [RHEA:16053]
